A KEGG organism pathway
Organism: Kwoniella mangroviensis (Eukaryotes > Fungi > Basidiomycetes > Tremellomycetes)
Genes are placed on KEGG's reference pathway by orthology. The organism may not use every step.

Reaction sequence 1
Step 1: Acetyl-CoA + Oxaloacetate <=> Citrate. Citrate + CoA <=> Acetyl-CoA + H2O + Oxaloacetate (R00351, EC 2.3.3.1). Catalysed by citrate synthase: I203_104328 (30160538).
Step 2: Citrate <=> cis-Aconitate. Citrate <=> cis-Aconitate + H2O (R01325, EC 4.2.1.3). Catalysed by aconitate hydratase: I203_102138 (30163146).
Step 3: cis-Aconitate <=> Isocitrate. Isocitrate <=> cis-Aconitate + H2O (R01900, EC 4.2.1.3). Catalysed by aconitate hydratase: I203_102138.
Step 4: Isocitrate => Glyoxylate. Isocitrate <=> Succinate + Glyoxylate (R00479, EC 4.1.3.1). Catalysed by isocitrate/methylisocitrate lyase: I203_105812 (30161437), I203_108244 (30164948).
Step 5: Acetyl-CoA + Glyoxylate <=> (S)-Malate. (S)-Malate + CoA <=> Acetyl-CoA + H2O + Glyoxylate (R00472, EC 2.3.3.9). Catalysed by malate synthase: I203_105462 (30161087).
Step 6: (S)-Malate <=> Oxaloacetate. (S)-Malate + NAD+ <=> Oxaloacetate + NADH + H+ (R00342, EC 1.1.1.37). Catalysed by malate dehydrogenase: I203_102864 (30163651), I203_102479 (30166409).

Reaction sequence 2 (genes listed for only part of it)
Step 1: D-Ribulose 1,5-bisphosphate => 2-Phosphoglycolate + 3-Phospho-D-glycerate. Reaction R03140. No gene is listed for this step.
Step 2: 2-Phosphoglycolate => Glycolate. Reaction R01334. No gene is listed for this step.
Step 3: Glycolate + Oxygen <=> Glyoxylate + Hydrogen peroxide (R00475, EC 1.1.3.15). Catalysed by (S)-2-hydroxy-acid oxidase: I203_102683 (30163478).
Step 4: Hydrogen peroxide => Oxygen. 2 Hydrogen peroxide <=> Oxygen + 2 H2O (R00009, EC 1.11.1.6). Catalysed by catalase: I203_101115 (30162562), I203_102700 (30163492), I203_107961 (30164668), I203_108528 (30165236).
Step 5: From the product of step 3: Glyoxylate + L-Glutamate => 2-Oxoglutarate + Glycine. Glycine + 2-Oxoglutarate <=> Glyoxylate + L-Glutamate (R00372, EC 2.6.1.44). Catalysed by alanine-glyoxylate transaminase / serine-glyoxylate transaminase / serine-pyruvate transaminase: I203_103792 (30163928).
* Alternative to step 5: Glyoxylate => Glycine. L-Alanine + Glyoxylate <=> Pyruvate + Glycine (R00369, EC 2.6.1.44). Catalysed by alanine-glyoxylate transaminase / serine-glyoxylate transaminase / serine-pyruvate transaminase: I203_103792.
Step 6: Glycine => L-Serine. 5,10-Methylenetetrahydrofolate + Glycine + H2O <=> Tetrahydrofolate + L-Serine (R00945, EC 2.1.2.1). Catalysed by glycine hydroxymethyltransferase: I203_107265 (30161825).
Step 7: L-Serine + Glyoxylate <=> Hydroxypyruvate + Glycine (R00588, EC 2.6.1.45). Catalysed by alanine-glyoxylate transaminase / serine-glyoxylate transaminase / serine-pyruvate transaminase: I203_103792.
Step 8: Hydroxypyruvate => D-Glycerate. D-Glycerate + NAD+ <=> Hydroxypyruvate + NADH + H+ (R01388, EC 1.1.1.26, 1.1.1.81). Catalysed by glyoxylate reductase: I203_100479 (30166867), I203_100503 (30166890); glyoxylate/hydroxypyruvate reductase: I203_106671 (30167575). Alternatively: D-Glycerate + NADP+ <=> Hydroxypyruvate + NADPH + H+ (R01392, EC 1.1.1.79, 1.1.1.81). Catalysed by glyoxylate/hydroxypyruvate reductase: I203_106671.
Step 9: D-Glycerate => 3-Phospho-D-glycerate. ATP + D-Glycerate <=> ADP + 3-Phospho-D-glycerate (R01514, EC 2.7.1.31). Catalysed by D-glycerate 3-kinase: I203_107790 (30168134).
Step 10: From the product of step 7: Glycine => Ammonia. Glycine + Tetrahydrofolate + NAD+ <=> 5,10-Methylenetetrahydrofolate + Ammonia + CO2 + NADH + H+ (R01221, EC 1.4.1.27). Catalysed by glycine cleavage system P protein (glycine dehydrogenase): I203_101257 (30162706); dihydrolipoyl dehydrogenase: I203_107498 (30162063); glycine cleavage system T protein (aminomethyltransferase): I203_106351 (30167441); glycine cleavage system H protein: I203_101732 (30167111).

Further reactions
* Acetyl-CoA => Acetoacetyl-CoA. 2 Acetyl-CoA <=> CoA + Acetoacetyl-CoA (R00238, EC 2.3.1.9). Catalysed by acetyl-CoA C-acetyltransferase: I203_101542 (30165408).
* Formate <=> CO2. Formate + NAD+ <=> H+ + CO2 + NADH (R00519, EC 1.17.1.9). Catalysed by formate dehydrogenase: I203_106437 (30167526).
* Glycolate <=> Glyoxylate. Glycolate + NADP+ <=> Glyoxylate + NADPH + H+ (R00465, EC 1.1.1.79). Catalysed by glyoxylate/hydroxypyruvate reductase: I203_106671.
* Glycolate <=> Glyoxylate. Glycolate + NAD+ <=> Glyoxylate + NADH + H+ (R00717, EC 1.1.1.26). Catalysed by glyoxylate reductase: I203_100479, I203_100503.
* L-Glutamate => L-Glutamine. ATP + L-Glutamate + Ammonia <=> ADP + Orthophosphate + L-Glutamine (R00253, EC 6.3.1.2). Catalysed by glutamine synthetase: I203_105567 (30161193), I203_100735 (30166545).
* Acetate => Acetyl-CoA. ATP + Acetate + CoA <=> AMP + Diphosphate + Acetyl-CoA (R00235, EC 6.2.1.1). Catalysed by acetyl-CoA synthetase: I203_100705 (30166574).
* 4-Hydroxy-2-oxoglutarate <=> Pyruvate + Glyoxylate (R00470, EC 4.1.3.16). Catalysed by 4-hydroxy-2-oxoglutarate aldolase: I203_106328 (30167418).
* N-Formylderivatives => Formate. Formamide + H2O <=> Formate + Ammonia (R00524, EC 3.5.1.49). Catalysed by formamidase: I203_107400 (30161965).

The pathway described above: Glyoxylate and dicarboxylate metabolism - Kwoniella mangroviensis
KEGG pathway kmg00630
Class: Metabolism > Carbohydrate metabolism

Modules complete in this genome
* Glyoxylate cycle (M00012)
* Glycine cleavage system (M00621)
